# Solute transport > carrier-mediated transport > CPA superfamily

Organism: Secale cereale
Source: MapMan bin assignment (PLAZA 5.0)

Solute transport > carrier-mediated transport > CPA superfamily > CPA-1 family (14):
GWHGASIY006678, GWHGASIY012575, GWHGASIY019559, GWHGASIY020466, GWHGASIY022473, GWHGASIY025786, GWHGASIY026788, GWHGASIY027801, GWHGASIY034365, GWHGASIY035418, GWHGASIY041774, GWHGASIY042208, GWHGASIY042372, GWHGASIY043233

Solute transport > carrier-mediated transport > CPA superfamily > CPA-2 family (27):
GWHGASIY027640, GWHGASIY024262, GWHGASIY029836, GWHGASIY012064, GWHGASIY024264, GWHGASIY024261, GWHGASIY012424, GWHGASIY011720, GWHGASIY040089, GWHGASIY029982, GWHGASIY024263, GWHGASIY028542, GWHGASIY024281, GWHGASIY016369, GWHGASIY000374, GWHGASIY024700, GWHGASIY027645, GWHGASIY002753, GWHGASIY029821, GWHGASIY025528, GWHGASIY037453, GWHGASIY002746, GWHGASIY025523, GWHGASIY043736, GWHGASIY003957,
GWHGASIY001563, GWHGASIY033100

Identifier: 24.2.8
Parent bin: Solute transport > carrier-mediated transport
Child terms with annotated genes: Solute transport > carrier-mediated transport > CPA superfamily > CPA-1 family (14); Solute transport > carrier-mediated transport > CPA superfamily > CPA-2 family (27)
